MapMan bin: Amino acid metabolism > biosynthesis > glutamate family > glutamate-derived amino acids > proline > main pathway > pyrroline-5-carboxylate synthetase
Species: Lupinus albus
Database: MapMan bin assignment (PLAZA 5.0)
Identifier: 4.1.1.1.4.1.1
Parent bin: Amino acid metabolism > biosynthesis > glutamate family > glutamate-derived amino acids > proline > main pathway

Genes assigned to this bin (6):
Lalb_Chr01g0022711 Lalb_Chr18g0053021 Lalb_Chr07g0193841 Lalb_Chr03g0042551 Lalb_Chr03g0042561 Lalb_Chr20g0116801
